Lipoprotein biosynthesis (signal peptide cleavage) in Comamonas flocculans

Class: Protein modification. Proteins placed by automatic annotation (unreviewed entries).

Other members. Genes: lspA (FOZ74_01075, A0A5B8RU33)
